One subsystem of EMBL GEMs Alteribacillus bidgolensis P4B CCM 7963 CECT 7998 DSM 25260 IBRC M 10614 KCTC 13821, a genome-scale metabolic model of Alteribacillus bidgolensis P4B CCM 7963 CECT 7998 DSM 25260 IBRC M 10614 KCTC 13821: 4 reactions and 5 genes.
The model file names no subsystems; reactions are grouped by the subsystem or pathway that their identifiers have in BiGG, VMH, KEGG or MetaCyc, so a group may be only a fragment of its pathway.

- D-Fructose 1-phosphate <-> Dihydroxyacetone phosphate + D-Glyceraldehyde in the cytosol. D Fructose 1 phosphate D glyceraldehyde 3 phosphate lyase (EC 4.1.2.13), encoded by WP_091585573.1 or WP_091586544.1.
- GTP + H+ + D-Mannose 1-phosphate -> GDP-D-mannose + Diphosphate in the cytosol. Mannose 1 phosphate guanylyltransferase (EC 2.7.7.13), encoded by WP_091585346.1.
- H+ [extracellular space] + L-Rhamnose [extracellular space] -> H+ [cytosol] + L-Rhamnose [cytosol]. L-rhamnose transport via proton symport, no gene assigned.
- NAD+ + D-Sorbitol -> D-Fructose + H+ + NADH in the cytosol. D sorbitol dehydrogenase  D fructose producing (EC 1.1.1.15), encoded by WP_091580220.1 or WP_091583349.1.

Subsystem: Fructose and mannose metabolism